Biotin biosynthesis in Asticcacaulis benevestitus DSM 16100 = ATCC BAA-896

Class: Cofactor biosynthesis. Proteins placed by automatic annotation (unreviewed entries).

Sub-pathway: biotin from 7,8-diaminononanoate
Step 2 of 2: biotin synthase (EC 2.8.1.6). Genes: bioB (ABENE_05165, V4PZB6)
  (4R,5S)-dethiobiotin + (sulfur carrier)-SH + 2 reduced [2Fe-2S]-[ferredoxin] + 2 S-adenosyl-L-methionine = (sulfur carrier)-H + biotin + 2 5'-deoxyadenosine + 2 L-methionine + 2 oxidized [2Fe-2S]-[ferredoxin] [RHEA:22060]
